Prephenate biosynthesis in Streptomyces zagrosensis

Class: Metabolic intermediate biosynthesis. Proteins placed by automatic annotation (unreviewed entries).

Other members. Genes: FHS42_002405 (A0A7W9UXX5)
